AGORA2 Paeniclostridium sordellii UMC178: Glycerophospholipid metabolism (part 1 of 2)
Organism: Paeniclostridium sordellii UMC178
151 reactions and 21 genes.
Reactions are grouped by the subsystem they have in other AGORA2 strains.

- 14-methyl-hexa-decanoyl-ACP + Coenzyme A ⇌ acyl carrier protein + fa12coa,Anteiso-C17:0 CoA Anteisoheptadecanoyl-CoA in the cytoplasm. 14-methyl-hexa-decanoyl-ACP[acyl-carrier-protein] transferase (EC 2.3.1.180), encoded by Paeniclostridium_sordellii_UMC178__.RAST.CDS.2090.
- 2-methylbutanoyl-CoA(4-) + acyl carrier protein ⇌ 2-methylbutanoyl-ACP,2-methylbutyryl-ACP + Coenzyme A in the cytoplasm. 2-methylbutanoyl-CoA[acyl-carrier-protein] transferase (EC 2.3.1.180), encoded by Paeniclostridium_sordellii_UMC178__.RAST.CDS.2090.
- 12-methyl-tetra-decanoyl-ACP + Coenzyme A ⇌ acyl carrier protein + fa4coa,Anteiso-C15:0 CoA Anteisopentadecanoyl-CoA in the cytoplasm. 12-methyl-tetra-decanoyl-ACP[acyl-carrier-protein] transferase (EC 2.3.1.180), encoded by Paeniclostridium_sordellii_UMC178__.RAST.CDS.2090.
- acyl carrier protein + isobutyryl-CoA(4-) ⇌ 2-methylpropionyl-ACP,isobutyryl-ACP + Coenzyme A in the cytoplasm. 2-methylpropionyl-CoA[acyl-carrier-protein] transferase (EC 2.3.1.180), encoded by Paeniclostridium_sordellii_UMC178__.RAST.CDS.2090.
- 14-methyl-pentadecanoyl-ACP + Coenzyme A ⇌ acyl carrier protein + fa6coa,Iso-C16:0 CoA Isohexadecanoyl-CoA in the cytoplasm. 14-methyl-pentadecanoyl-ACP[acyl-carrier-protein] transferase (EC 2.3.1.180), encoded by Paeniclostridium_sordellii_UMC178__.RAST.CDS.2090.
- 15-methyl-hexa-decanoyl-ACP + Coenzyme A ⇌ acyl carrier protein + fa11coa, Iso-C17:0 CoA Isoheptadecanoyl-CoA in the cytoplasm. 15-methyl-hexa-decanoyl-ACP[acyl-carrier-protein] transferase (EC 2.3.1.180), encoded by Paeniclostridium_sordellii_UMC178__.RAST.CDS.2090.
- 13-methyl-tetra-decanoyl-ACP + Coenzyme A ⇌ acyl carrier protein + fa3coa,Iso-C15:0 CoA Isopentadecanoyl-CoA in the cytoplasm. 13-methyl-tetra-decanoyl-ACP[acyl-carrier-protein] transferase (EC 2.3.1.180), encoded by Paeniclostridium_sordellii_UMC178__.RAST.CDS.2090.
- 12-methyl-tridecanoyl-ACP + Coenzyme A ⇌ acyl carrier protein + fa1coa,Iso-C14:0 CoA Isotetradecanoyl-CoA in the cytoplasm. 12-methyl-tridecanoyl-ACP[acyl-carrier-protein] transferase (EC 2.3.1.180), encoded by Paeniclostridium_sordellii_UMC178__.RAST.CDS.2090.
- acyl carrier protein + Isovaleryl-CoA ⇌ 3-methylbutanoyl-ACP,isovaleryl-ACP + Coenzyme A in the cytoplasm. 3-methylbutanoyl-CoA[acyl-carrier-protein] transferase (EC 2.3.1.180), encoded by Paeniclostridium_sordellii_UMC178__.RAST.CDS.2090.
- Coenzyme A + Palmitoyl-ACP (n-C16:0ACP) ⇌ acyl carrier protein + Palmitoyl-CoA (n-C16:0CoA) in the cytoplasm. hexadecanoyl-ACP[acyl-carrier-protein] transferase (EC 2.3.1.180), encoded by Paeniclostridium_sordellii_UMC178__.RAST.CDS.2090.
- Coenzyme A + Octadecanoyl-ACP (n-C18:0ACP) ⇌ acyl carrier protein + Stearoyl-CoA (n-C18:0CoA) in the cytoplasm. stearyl-ACP[acyl-carrier-protein] transferase (EC 2.3.1.180), encoded by Paeniclostridium_sordellii_UMC178__.RAST.CDS.2090.
- Coenzyme A + Myristoyl-ACP (n-C14:0ACP) ⇌ acyl carrier protein + Tetradecanoyl-CoA (n-C14:0CoA) in the cytoplasm. tetradecanoyl-ACP[acyl-carrier-protein] transferase (EC 2.3.1.180), encoded by Paeniclostridium_sordellii_UMC178__.RAST.CDS.2090.
- 1-tetradecanoyl-sn-glycerol 3-phosphate + Tetradecanoyl-CoA (n-C14:0CoA) → Coenzyme A + 1,2-ditetradecanoyl-sn-glycerol 3-phosphate in the cytoplasm. myristoyl-1-acylglycerol-3-phosphate O-acyltransferase (EC 2.3.1.51), encoded by Paeniclostridium_sordellii_UMC178__.RAST.CDS.1470 or Paeniclostridium_sordellii_UMC178__.RAST.CDS.1504.
- CTP + proton + 1,2-ditetradecanoyl-sn-glycerol 3-phosphate → CDP-1,2-ditetradecanoylglycerol + Diphosphate in the cytoplasm. CDP-diacylglycerol synthetase (n-C14:0) (EC 2.7.7.41), encoded by Paeniclostridium_sordellii_UMC178__.RAST.CDS.2358.
- CDP-1,2-ditetradecanoylglycerol + Glycerol 3-phosphate → CMP + proton + Phosphatidylglycerophosphate (ditetradecanoyl, n-C14:0) in the cytoplasm. Phosphatidylglycerol synthase (n-C14:0) (EC 2.7.8.5), encoded by Paeniclostridium_sordellii_UMC178__.RAST.CDS.2345 or Paeniclostridium_sordellii_UMC178__.RAST.CDS.451.
- 1-octadecanoyl-sn-glycerol 3-phosphate + Stearoyl-CoA (n-C18:0CoA) → Coenzyme A + 1,2-dioctadecanoyl-sn-glycerol 3-phosphate in the cytoplasm. stearoyl-1-acylglycerol-3-phosphate O-acyltransferase (EC 2.3.1.51), encoded by Paeniclostridium_sordellii_UMC178__.RAST.CDS.1470 or Paeniclostridium_sordellii_UMC178__.RAST.CDS.1504.
- CTP + proton + 1,2-dioctadecanoyl-sn-glycerol 3-phosphate → CDP-1,2-dioctadecanoylglycerol + Diphosphate in the cytoplasm. CDP-diacylglycerol synthetase (n-C18:0) (EC 2.7.7.41), encoded by Paeniclostridium_sordellii_UMC178__.RAST.CDS.2358.
- CDP-1,2-dioctadecanoylglycerol + Glycerol 3-phosphate → CMP + proton + Phosphatidylglycerophosphate (dioctadecanoyl, n-C18:0) in the cytoplasm. Phosphatidylglycerol synthase (n-C18:0) (EC 2.7.8.5), encoded by Paeniclostridium_sordellii_UMC178__.RAST.CDS.451 or Paeniclostridium_sordellii_UMC178__.RAST.CDS.2345.
- Water + Phosphatidylglycerophosphate (dioctadecanoyl, n-C18:0) → Phosphatidylglycerol (dioctadecanoyl, n-C18:0) + hydrogenphosphate in the cytoplasm. phosphatidylglycerol phosphate phosphatase (n-C18:0) (EC 3.1.3.27), no gene assigned.
- 2 Phosphatidylglycerol (dioctadecanoyl, n-C18:0) ⇌ cardiolipin (tetraoctadecanoyl, n-C18:0) + Glycerol in the cytoplasm. stearoyl-cardiolipin synthase (EC 2.7.8.-), encoded by Paeniclostridium_sordellii_UMC178__.RAST.CDS.2927 or Paeniclostridium_sordellii_UMC178__.RAST.CDS.3164.
- 2 Phosphatidylglycerol (ditetradecanoyl, n-C14:0) ⇌ cardiolipin (tetratetradecanoyl, n-C14:0) + Glycerol in the cytoplasm. myristoyl-cardiolipin synthase (EC 2.7.8.-), encoded by Paeniclostridium_sordellii_UMC178__.RAST.CDS.2927 or Paeniclostridium_sordellii_UMC178__.RAST.CDS.3164.
- 2 Phosphatidylglycerol (dihexadecanoyl, n-C16:0) ⇌ cardiolipin (tetrahexadecanoyl, n-C16:0) + Glycerol in the cytoplasm. palmitoyl-cardiolipin synthase (EC 2.7.8.-), encoded by Paeniclostridium_sordellii_UMC178__.RAST.CDS.2927 or Paeniclostridium_sordellii_UMC178__.RAST.CDS.3164.
- 2 Phosphatidylglycerol (12-methyl-tetradecanoyl, anteiso-C15) ⇌ cardiolipin (12-methyl-tetradecanoyl, anteiso-C15) + Glycerol in the cytoplasm. anteisopentadecanoyl-cardiolipin synthase (EC 2.7.8.-), encoded by Paeniclostridium_sordellii_UMC178__.RAST.CDS.2927 or Paeniclostridium_sordellii_UMC178__.RAST.CDS.3164.
- 2 Phosphatidylglycerol (14-methyl-hexadecanoyl, anteiso-C17) ⇌ cardiolipin (14-methyl-hexadecanoyl, anteiso-C17) + Glycerol in the cytoplasm. anteisoheptadecanoyl-cardiolipin synthase (EC 2.7.8.-), encoded by Paeniclostridium_sordellii_UMC178__.RAST.CDS.2927 or Paeniclostridium_sordellii_UMC178__.RAST.CDS.3164.
- 2 Phosphatidylglycerol (12-methyltridecanoyl, iso-C14) ⇌ cardiolipin (12-methyl-tridecanoyl, iso-C14) + Glycerol in the cytoplasm. isotetradecanoyl-cardiolipin synthase (EC 2.7.8.-), encoded by Paeniclostridium_sordellii_UMC178__.RAST.CDS.3164 or Paeniclostridium_sordellii_UMC178__.RAST.CDS.2927.
- 2 Phosphatidylglycerol (13-methyltetradecanoyl, iso-C15) ⇌ cardiolipin (13-methyl-tetradecanoyl, iso-C15) + Glycerol in the cytoplasm. isopentadecanoyl-cardiolipin synthase (EC 2.7.8.-), encoded by Paeniclostridium_sordellii_UMC178__.RAST.CDS.3164 or Paeniclostridium_sordellii_UMC178__.RAST.CDS.2927.
- 2 Phosphatidylglycerol (14-methylpentadecanoyl, iso-C16) ⇌ cardiolipin (14-methyl-pentadecanoyl, iso-C16) + Glycerol in the cytoplasm. isohexadecanoyl-cardiolipin synthase (EC 2.7.8.-), encoded by Paeniclostridium_sordellii_UMC178__.RAST.CDS.3164 or Paeniclostridium_sordellii_UMC178__.RAST.CDS.2927.
- 2 Phosphatidylglycerol (15-methyl-hexadecanoyl, iso-C17) ⇌ cardiolipin (15-methyl-hexadecanoyl, iso-C17) + Glycerol in the cytoplasm. isoheptadecanoyl-cardiolipin synthase (EC 2.7.8.-), encoded by Paeniclostridium_sordellii_UMC178__.RAST.CDS.2927 or Paeniclostridium_sordellii_UMC178__.RAST.CDS.3164.
- Glycerol + Nicotinamide adenine dinucleotide → glycerone + proton + Nicotinamide adenine dinucleotide - reduced in the cytoplasm. Glycerol dehydrogenase (EC 1.1.1.6), encoded by Paeniclostridium_sordellii_UMC178__.RAST.CDS.2769.
- ATP + glycerone → ADP + Dihydroxyacetone phosphate + proton in the cytoplasm. dihydroxyacetone kinase (EC 2.7.1.29), encoded by Paeniclostridium_sordellii_UMC178__.RAST.CDS.2768.
- Glycerol 3-phosphate + Nicotinamide adenine dinucleotide ⇌ Dihydroxyacetone phosphate + proton + Nicotinamide adenine dinucleotide - reduced in the cytoplasm. Glycerol-3-Phosphate Dehydrogenase (NAD) (EC 1.1.1.94), encoded by Paeniclostridium_sordellii_UMC178__.RAST.CDS.2145 or Paeniclostridium_sordellii_UMC178__.RAST.CDS.427.
- ATP + Glycerol → ADP + Glycerol 3-phosphate + proton in the cytoplasm. Glycerol Kinase (EC 2.7.1.30), encoded by Paeniclostridium_sordellii_UMC178__.RAST.CDS.683 or Paeniclostridium_sordellii_UMC178__.RAST.CDS.2323.
- Dodecanoyl-ACP (n-C12:0ACP) + Glycerol 3-phosphate → 1-acyl-sn-glycerol 3-phosphate(2-) + acyl carrier protein in the cytoplasm. glycerol-3-phosphate acyltransferase (C12:0) (EC 2.3.1.15), encoded by Paeniclostridium_sordellii_UMC178__.RAST.CDS.2146 and Paeniclostridium_sordellii_UMC178__.RAST.CDS.2093.
- 1-acyl-sn-glycerol 3-phosphate(2-) + Dodecanoyl-ACP (n-C12:0ACP) → acyl carrier protein + 1,2-didodecanoyl-sn-glycerol 3-phosphate in the cytoplasm. 1-tetradecanoyl-sn-glycerol 3-phosphate O-acyltransferase (n-C12:0) (EC 2.3.1.51), encoded by Paeniclostridium_sordellii_UMC178__.RAST.CDS.1470 or Paeniclostridium_sordellii_UMC178__.RAST.CDS.1504.
- CTP + proton + 1,2-didodecanoyl-sn-glycerol 3-phosphate → CDP-1,2-didodecanoylglycerol + Diphosphate in the cytoplasm. CDP-diacylglycerol synthetase (n-C12:0) (EC 2.7.7.41), encoded by Paeniclostridium_sordellii_UMC178__.RAST.CDS.2358.
- CDP-1,2-didodecanoylglycerol + Glycerol 3-phosphate → CMP + proton + Phosphatidylglycerophosphate (didodecanoyl, n-C12:0) in the cytoplasm. Phosphatidylglycerol synthase (n-C12:0) (EC 2.7.8.5), encoded by Paeniclostridium_sordellii_UMC178__.RAST.CDS.2345 or Paeniclostridium_sordellii_UMC178__.RAST.CDS.451.
- 1-acyl-sn-glycerol 3-phosphate(2-) + Water → laurate + Glycerol 3-phosphate + proton in the cytoplasm. Lysophospholipase L1 (2-acylglycerophosphotidate, n-C12:0) (EC 3.1.1.5), encoded by Paeniclostridium_sordellii_UMC178__.RAST.CDS.2649.
- Glycerol 3-phosphate + Myristoyl-ACP (n-C14:0ACP) → 1-tetradecanoyl-sn-glycerol 3-phosphate + acyl carrier protein in the cytoplasm. glycerol-3-phosphate acyltransferase (C14:0) (EC 2.3.1.15), encoded by Paeniclostridium_sordellii_UMC178__.RAST.CDS.2093 and Paeniclostridium_sordellii_UMC178__.RAST.CDS.2146.
- 1-tetradecanoyl-sn-glycerol 3-phosphate + Myristoyl-ACP (n-C14:0ACP) → acyl carrier protein + 1,2-ditetradecanoyl-sn-glycerol 3-phosphate in the cytoplasm. 1-tetradecanoyl-sn-glycerol 3-phosphate O-acyltransferase (n-C14:0) (EC 2.3.1.51), encoded by Paeniclostridium_sordellii_UMC178__.RAST.CDS.1504 or Paeniclostridium_sordellii_UMC178__.RAST.CDS.1470.
- 1-tetradecanoyl-sn-glycerol 3-phosphate + Water → Glycerol 3-phosphate + proton + tetradecanoate (n-C14:0) in the cytoplasm. Lysophospholipase L1 (2-acylglycerophosphotidate, n-C14:0) (EC 3.1.1.5), encoded by Paeniclostridium_sordellii_UMC178__.RAST.CDS.2649.
- Glycerol 3-phosphate + cis-tetradec-7-enoyl-[acyl-carrier protein] (n-C14:1) → 1-tetradec-7-enoyl-sn-glycerol 3-phosphate + acyl carrier protein in the cytoplasm. glycerol-3-phosphate acyltransferase (C14:1) (EC 2.3.1.15), encoded by Paeniclostridium_sordellii_UMC178__.RAST.CDS.2146 and Paeniclostridium_sordellii_UMC178__.RAST.CDS.2093.
- 1-tetradec-7-enoyl-sn-glycerol 3-phosphate + cis-tetradec-7-enoyl-[acyl-carrier protein] (n-C14:1) → acyl carrier protein + 1,2-ditetradec-7-enoyl-sn-glycerol 3-phosphate in the cytoplasm. 1-tetradec-7-enoyl-sn-glycerol 3-phosphate O-acyltransferase (n-C14:1) (EC 2.3.1.51), encoded by Paeniclostridium_sordellii_UMC178__.RAST.CDS.1470 or Paeniclostridium_sordellii_UMC178__.RAST.CDS.1504.
- CTP + proton + 1,2-ditetradec-7-enoyl-sn-glycerol 3-phosphate → CDP-1,2-ditetradec-7-enoylglycerol + Diphosphate in the cytoplasm. CDP-diacylglycerol synthetase (n-C14:1) (EC 2.7.7.41), encoded by Paeniclostridium_sordellii_UMC178__.RAST.CDS.2358.
- CDP-1,2-ditetradec-7-enoylglycerol + Glycerol 3-phosphate → CMP + proton + Phosphatidylglycerophosphate (ditetradec-7-enoyl, n-C14:1) in the cytoplasm. Phosphatidylglycerol synthase (n-C14:1) (EC 2.7.8.5), encoded by Paeniclostridium_sordellii_UMC178__.RAST.CDS.451 or Paeniclostridium_sordellii_UMC178__.RAST.CDS.2345.
- 1-tetradec-7-enoyl-sn-glycerol 3-phosphate + Water → Glycerol 3-phosphate + proton + tetradecenoate (n-C14:1) in the cytoplasm. Lysophospholipase L1 (2-acylglycerophosphotidate, n-C14:1) (EC 3.1.1.5), encoded by Paeniclostridium_sordellii_UMC178__.RAST.CDS.2649.
- Glycerol 3-phosphate + Palmitoyl-ACP (n-C16:0ACP) → 1-hexadecanoyl-sn-glycerol 3-phosphate + acyl carrier protein in the cytoplasm. glycerol-3-phosphate acyltransferase (C16:0) (EC 2.3.1.15), encoded by Paeniclostridium_sordellii_UMC178__.RAST.CDS.2146 and Paeniclostridium_sordellii_UMC178__.RAST.CDS.2093.
- 1-hexadecanoyl-sn-glycerol 3-phosphate + Palmitoyl-CoA (n-C16:0CoA) → Coenzyme A + 1,2-dihexadecanoyl-sn-glycerol 3-phosphate in the cytoplasm. palmitoyl-1-acylglycerol-3-phosphate O-acyltransferase (EC 2.3.1.51), encoded by Paeniclostridium_sordellii_UMC178__.RAST.CDS.1470 or Paeniclostridium_sordellii_UMC178__.RAST.CDS.1504.
- CTP + proton + 1,2-dihexadecanoyl-sn-glycerol 3-phosphate → CDP-1,2-dihexadecanoylglycerol + Diphosphate in the cytoplasm. CDP-diacylglycerol synthetase (n-C16:0) (EC 2.7.7.41), encoded by Paeniclostridium_sordellii_UMC178__.RAST.CDS.2358.
- CDP-1,2-dihexadecanoylglycerol + Glycerol 3-phosphate → CMP + proton + Phosphatidylglycerophosphate (dihexadecanoyl, n-C16:0) in the cytoplasm. Phosphatidylglycerol synthase (n-C16:0) (EC 2.7.8.5), encoded by Paeniclostridium_sordellii_UMC178__.RAST.CDS.2345 or Paeniclostridium_sordellii_UMC178__.RAST.CDS.451.
- 1-hexadecanoyl-sn-glycerol 3-phosphate + Palmitoyl-ACP (n-C16:0ACP) → acyl carrier protein + 1,2-dihexadecanoyl-sn-glycerol 3-phosphate in the cytoplasm. 1-hexadecanoyl-sn-glycerol 3-phosphate O-acyltransferase (n-C16:0) (EC 2.3.1.51), encoded by Paeniclostridium_sordellii_UMC178__.RAST.CDS.1470 or Paeniclostridium_sordellii_UMC178__.RAST.CDS.1504.
- 1-hexadecanoyl-sn-glycerol 3-phosphate + Water → Glycerol 3-phosphate + proton + Hexadecanoate (n-C16:0) in the cytoplasm. Lysophospholipase L1 (2-acylglycerophosphotidate, n-C16:0) (EC 3.1.1.5), encoded by Paeniclostridium_sordellii_UMC178__.RAST.CDS.2649.
- Glycerol 3-phosphate + cis-hexadec-9-enoyl-[acyl-carrier protein] (n-C16:1) → 1-hexadec-9-enoyl-sn-glycerol 3-phosphate + acyl carrier protein in the cytoplasm. glycerol-3-phosphate acyltransferase (C16:1) (EC 2.3.1.15), encoded by Paeniclostridium_sordellii_UMC178__.RAST.CDS.2146 and Paeniclostridium_sordellii_UMC178__.RAST.CDS.2093.
- 1-hexadec-9-enoyl-sn-glycerol 3-phosphate + cis-hexadec-9-enoyl-[acyl-carrier protein] (n-C16:1) → acyl carrier protein + 1,2-dihexadec-9-enoyl-sn-glycerol 3-phosphate in the cytoplasm. 1-hexadec-7-enoyl-sn-glycerol 3-phosphate O-acyltransferase (n-C16:1) (EC 2.3.1.51), encoded by Paeniclostridium_sordellii_UMC178__.RAST.CDS.1504 or Paeniclostridium_sordellii_UMC178__.RAST.CDS.1470.
- CTP + proton + 1,2-dihexadec-9-enoyl-sn-glycerol 3-phosphate → CDP-1,2-dihexadec-9-enoylglycerol + Diphosphate in the cytoplasm. CDP-diacylglycerol synthetase (n-C16:1) (EC 2.7.7.41), encoded by Paeniclostridium_sordellii_UMC178__.RAST.CDS.2358.
- CDP-1,2-dihexadec-9-enoylglycerol + Glycerol 3-phosphate → CMP + proton + Phosphatidylglycerophosphate (dihexadec-9-enoyl, n-C16:1) in the cytoplasm. Phosphatidylglycerol synthase (n-C16:1) (EC 2.7.8.5), encoded by Paeniclostridium_sordellii_UMC178__.RAST.CDS.2345 or Paeniclostridium_sordellii_UMC178__.RAST.CDS.451.
- 1-hexadec-9-enoyl-sn-glycerol 3-phosphate + Water → Glycerol 3-phosphate + proton + Hexadecenoate (n-C16:1) in the cytoplasm. Lysophospholipase L1 (2-acylglycerophosphotidate, n-C16:1) (EC 3.1.1.5), encoded by Paeniclostridium_sordellii_UMC178__.RAST.CDS.2649.
- Glycerol 3-phosphate + Octadecanoyl-ACP (n-C18:0ACP) → 1-octadecanoyl-sn-glycerol 3-phosphate + acyl carrier protein in the cytoplasm. glycerol-3-phosphate acyltransferase (C18:0) (EC 2.3.1.15), encoded by Paeniclostridium_sordellii_UMC178__.RAST.CDS.2146 and Paeniclostridium_sordellii_UMC178__.RAST.CDS.2093.
- 1-octadecanoyl-sn-glycerol 3-phosphate + Octadecanoyl-ACP (n-C18:0ACP) → acyl carrier protein + 1,2-dioctadecanoyl-sn-glycerol 3-phosphate in the cytoplasm. 1-octadecanoyl-sn-glycerol 3-phosphate O-acyltransferase (n-C18:0) (EC 2.3.1.51), encoded by Paeniclostridium_sordellii_UMC178__.RAST.CDS.1470 or Paeniclostridium_sordellii_UMC178__.RAST.CDS.1504.
- 1-octadecanoyl-sn-glycerol 3-phosphate + Water → Glycerol 3-phosphate + proton + octadecanoate (n-C18:0) in the cytoplasm. Lysophospholipase L1 (2-acylglycerophosphotidate, n-C18:0) (EC 3.1.1.5), encoded by Paeniclostridium_sordellii_UMC178__.RAST.CDS.2649.
- Glycerol 3-phosphate + cis-octadec-11-enoyl-[acyl-carrier protein] (n-C18:1) → 1-octadec-11-enoyl-sn-glycerol 3-phosphate + acyl carrier protein in the cytoplasm. glycerol-3-phosphate acyltransferase (C18:1) (EC 2.3.1.15), encoded by Paeniclostridium_sordellii_UMC178__.RAST.CDS.2093 and Paeniclostridium_sordellii_UMC178__.RAST.CDS.2146.
- 1-octadec-11-enoyl-sn-glycerol 3-phosphate + cis-octadec-11-enoyl-[acyl-carrier protein] (n-C18:1) → acyl carrier protein + 1,2-dioctadec-11-enoyl-sn-glycerol 3-phosphate in the cytoplasm. 1-octadec-7-enoyl-sn-glycerol 3-phosphate O-acyltransferase (n-C18:1) (EC 2.3.1.51), encoded by Paeniclostridium_sordellii_UMC178__.RAST.CDS.1504 or Paeniclostridium_sordellii_UMC178__.RAST.CDS.1470.
- CTP + proton + 1,2-dioctadec-11-enoyl-sn-glycerol 3-phosphate → CDP-1,2-dioctadec-11-enoylglycerol + Diphosphate in the cytoplasm. CDP-diacylglycerol synthetase (n-C18:1) (EC 2.7.7.41), encoded by Paeniclostridium_sordellii_UMC178__.RAST.CDS.2358.
- CDP-1,2-dioctadec-11-enoylglycerol + Glycerol 3-phosphate → CMP + proton + Phosphatidylglycerophosphate (dioctadec-11-enoyl, n-C18:1) in the cytoplasm. Phosphatidylglycerol synthase (n-C18:1) (EC 2.7.8.5), encoded by Paeniclostridium_sordellii_UMC178__.RAST.CDS.451 or Paeniclostridium_sordellii_UMC178__.RAST.CDS.2345.
- 1-octadec-11-enoyl-sn-glycerol 3-phosphate + Water → Glycerol 3-phosphate + proton + octadecenoate (n-C18:1) in the cytoplasm. Lysophospholipase L1 (2-acylglycerophosphotidate, n-C18:1) (EC 3.1.1.5), encoded by Paeniclostridium_sordellii_UMC178__.RAST.CDS.2649.
- fa4coa,Anteiso-C15:0 CoA Anteisopentadecanoyl-CoA + Glycerol 3-phosphate + proton → 1-anteisopentadecanoyl-sn-glycerol 3-phosphate (12-methyl-tetradecanoyl, anteiso-C15) + Coenzyme A in the cytoplasm. anteisopentadecanoyl-glycerol-3-phosphate O-acyltransferase (EC 2.3.1.15), encoded by Paeniclostridium_sordellii_UMC178__.RAST.CDS.2093 and Paeniclostridium_sordellii_UMC178__.RAST.CDS.2146.
- 1-anteisopentadecanoyl-sn-glycerol 3-phosphate (12-methyl-tetradecanoyl, anteiso-C15) + fa4coa,Anteiso-C15:0 CoA Anteisopentadecanoyl-CoA → Coenzyme A + proton + 1,2-dianteisopentadecanoyl-sn-glycerol 3-phosphate (12-methyl-tetradecanoyl, anteiso-C15) in the cytoplasm. anteisopentadecanoyl-1-acylglycerol-3-phosphate O-acyltransferase (EC 2.3.1.51), encoded by Paeniclostridium_sordellii_UMC178__.RAST.CDS.1470 or Paeniclostridium_sordellii_UMC178__.RAST.CDS.1504.
- CTP + proton + 1,2-dianteisopentadecanoyl-sn-glycerol 3-phosphate (12-methyl-tetradecanoyl, anteiso-C15) → CDP-1,2-dianteisopentadecanoylglycerol (12-methyl-tetradecanoyl, anteiso-C15) + Diphosphate in the cytoplasm. anteisopentadecanoyl-phosphatidate cytidylyltransferase (EC 2.7.7.41), encoded by Paeniclostridium_sordellii_UMC178__.RAST.CDS.2358.
- CDP-1,2-dianteisopentadecanoylglycerol (12-methyl-tetradecanoyl, anteiso-C15) + Glycerol 3-phosphate → CMP + proton + Phosphatidylglycerophosphate (12-methyl-tetradecanoyl, anteiso-C15) in the cytoplasm. anteisopentadecanoyl-CDPdiacylglycerolsn-glycerol-3-phosphate 3-phosphatidyltransferase (EC 2.7.8.5), encoded by Paeniclostridium_sordellii_UMC178__.RAST.CDS.451 or Paeniclostridium_sordellii_UMC178__.RAST.CDS.2345.
- fa12coa,Anteiso-C17:0 CoA Anteisoheptadecanoyl-CoA + Glycerol 3-phosphate → 1-anteisoheptadecanoyl-sn-glycerol 3-phosphate (14-methyl-hexadecanoyl, anteiso-C17) + Coenzyme A in the cytoplasm. anteisoheptadecanoyl-glycerol-3-phosphate O-acyltransferase (EC 2.3.1.15), encoded by Paeniclostridium_sordellii_UMC178__.RAST.CDS.2146 and Paeniclostridium_sordellii_UMC178__.RAST.CDS.2093.
- 1-anteisoheptadecanoyl-sn-glycerol 3-phosphate (14-methyl-hexadecanoyl, anteiso-C17) + fa12coa,Anteiso-C17:0 CoA Anteisoheptadecanoyl-CoA → Coenzyme A + 1,2-dianteisoheptadecanoyl-sn-glycerol 3-phosphate (14-methyl-hexadecanoyl, anteiso-C17) in the cytoplasm. anteisoheptadecanoyl-1-acylglycerol-3-phosphate O-acyltransferase (EC 2.3.1.51), encoded by Paeniclostridium_sordellii_UMC178__.RAST.CDS.1470 or Paeniclostridium_sordellii_UMC178__.RAST.CDS.1504.
- CTP + proton + 1,2-dianteisoheptadecanoyl-sn-glycerol 3-phosphate (14-methyl-hexadecanoyl, anteiso-C17) → CDP-1,2-dianteisoheptadecanoylglycerol (14-methyl-hexadecanoyl, anteiso-C17) + Diphosphate in the cytoplasm. anteisoheptadecanoyl-phosphatidate cytidylyltransferase (EC 2.7.7.41), encoded by Paeniclostridium_sordellii_UMC178__.RAST.CDS.2358.
- CDP-1,2-dianteisoheptadecanoylglycerol (14-methyl-hexadecanoyl, anteiso-C17) + Glycerol 3-phosphate → CMP + proton + Phosphatidylglycerophosphate (14-methyl-hexadecanoyl, anteiso-C17) in the cytoplasm. anteisoheptadecanoyl-CDPdiacylglycerolsn-glycerol-3-phosphate 3-phosphatidyltransferase (EC 2.7.8.5), encoded by Paeniclostridium_sordellii_UMC178__.RAST.CDS.451 or Paeniclostridium_sordellii_UMC178__.RAST.CDS.2345.
- Water + Phosphatidylglycerophosphate (14-methyl-hexadecanoyl, anteiso-C17) → Phosphatidylglycerol (14-methyl-hexadecanoyl, anteiso-C17) + hydrogenphosphate in the cytoplasm. anteisoheptadecanoyl-Phosphatidylglycerophosphate phosphohydrolase (EC 3.1.3.27), no gene assigned.
- CDP-1,2-dianteisoheptadecanoylglycerol (14-methyl-hexadecanoyl, anteiso-C17) + L-serine → CMP + proton + Phosphatidylserine (14-methyl-hexadecanoyl, anteiso-C17) in the cytoplasm. anteisoheptadecanoyl-CDPdiacylglycerol-serine O-phosphatidyltransferase (EC 2.7.8.8), no gene assigned.